Biotin biosynthesis in Limimaricola cinnabarinus

Class: Cofactor biosynthesis. Proteins placed by automatic annotation (unreviewed entries).

Sub-pathway: 7,8-diaminononanoate from 8-amino-7-oxononanoate (SAM route)
Step 1 of 1: adenosylmethionine--8-amino-7-oxononanoate transaminase (EC 2.6.1.62). Genes: bioA (CJ301_01450, A0A2G1MKA5)
  (8S)-8-amino-7-oxononanoate + S-adenosyl-L-methionine = S-adenosyl-4-methylsulfanyl-2-oxobutanoate + (7R,8S)-7,8-diammoniononanoate [RHEA:16861]

Sub-pathway: biotin from 7,8-diaminononanoate
Step 1 of 2: dethiobiotin synthase (EC 6.3.3.3). Genes: bioD (CJ301_01455, A0A2G1MK97)
  (7R,8S)-7,8-diammoniononanoate + CO2 + ATP = (4R,5S)-dethiobiotin + ADP + phosphate + 3 H(+) [RHEA:15805]
  (7R,8S)-8-amino-7-(carboxyamino)nonanoate + ATP = (4R,5S)-dethiobiotin + ADP + phosphate + H(+) [RHEA:63684]
Step 2 of 2: biotin synthase (EC 2.8.1.6). Genes: bioB (CJ301_01465, A0A2G1MK99)
  (4R,5S)-dethiobiotin + (sulfur carrier)-SH + 2 reduced [2Fe-2S]-[ferredoxin] + 2 S-adenosyl-L-methionine = (sulfur carrier)-H + biotin + 2 5'-deoxyadenosine + 2 L-methionine + 2 oxidized [2Fe-2S]-[ferredoxin] [RHEA:22060]
